Organism: Mus musculus (translated from human by orthology)

Regulation collected from pathway and interaction resources:
- Ar (Androgen receptor) regulates transcription of [this gene product] [HTRIdb; PMID 20610535]

Target: Fmnl3
Identifier: Q6ZPF4
Protein name: Formin-like protein 3